Pathway: Biotin metabolism - Helicovermis profundi
KEGG pathway hprf00780
Organism: Helicovermis profundi (Prokaryotes > Bacteria > Clostridia > Helicovermis)
Derived from the reference map by orthology, which does not show that the pathway is active here.
Class: Metabolism > Metabolism of cofactors and vitamins

Pimeloyl-ACP biosynthesis, BioC-BioH pathway, malonyl-ACP => pimeloyl-ACP (module M00572, partly present)
1. Malonyl-[acyl-carrier protein] => Malonyl-[acp] methyl ester. Reaction R09543. No gene is listed for this step.
2. Malonyl-[acp] methyl ester => 3-Ketoglutaryl-[acp] methyl ester. Malonyl-[acp] methyl ester + Malonyl-[acyl-carrier protein] <=> 3-Ketoglutaryl-[acp] methyl ester + CO2 + Acyl-carrier protein (R10115, EC 2.3.1.179). Catalysed by 3-oxoacyl-[acyl-carrier-protein] synthase II: fabF (HLPR_17380).
3. 3-Ketoglutaryl-[acp] methyl ester => 3-Hydroxyglutaryl-[acp] methyl ester. 3-Ketoglutaryl-[acp] methyl ester + NADPH + H+ <=> 3-Hydroxyglutaryl-[acp] methyl ester + NADP+ (R10116, EC 1.1.1.100). Catalysed by 3-oxoacyl-[acyl-carrier protein] reductase: fabG (HLPR_17400), HLPR_21670.
4. 3-Hydroxyglutaryl-[acp] methyl ester => Enoylglutaryl-[acp] methyl ester. 3-Hydroxyglutaryl-[acp] methyl ester <=> Enoylglutaryl-[acp] methyl ester + H2O (R10117, EC 4.2.1.59). Catalysed by 3-hydroxyacyl-[acyl-carrier-protein] dehydratase: fabZ (HLPR_25590).
5. Enoylglutaryl-[acp] methyl ester => Glutaryl-[acp] methyl ester. Enoylglutaryl-[acp] methyl ester + NADPH + H+ <=> Glutaryl-[acp] methyl ester + NADP+ (R10118, EC 1.3.1.10). Catalysed by enoyl-[acyl-carrier protein] reductase I: fabI (HLPR_12760).
6. Glutaryl-[acp] methyl ester => 3-Ketopimeloyl-[acp] methyl ester. Glutaryl-[acp] methyl ester + Malonyl-[acyl-carrier protein] <=> 3-Ketopimeloyl-[acp] methyl ester + CO2 + Acyl-carrier protein (R10119, EC 2.3.1.179). Catalysed by 3-oxoacyl-[acyl-carrier-protein] synthase II: fabF.
7. 3-Ketopimeloyl-[acp] methyl ester => 3-Hydroxypimeloyl-[acp] methyl ester. 3-Ketopimeloyl-[acp] methyl ester + NADPH + H+ <=> 3-Hydroxypimeloyl-[acp] methyl ester + NADP+ (R10120, EC 1.1.1.100). Catalysed by 3-oxoacyl-[acyl-carrier protein] reductase: fabG, HLPR_21670.
8. 3-Hydroxypimeloyl-[acp] methyl ester => Enoylpimeloyl-[acp] methyl ester. 3-Hydroxypimeloyl-[acp] methyl ester <=> Enoylpimeloyl-[acp] methyl ester + H2O (R10121, EC 4.2.1.59). Catalysed by 3-hydroxyacyl-[acyl-carrier-protein] dehydratase: fabZ.
9. Enoylpimeloyl-[acp] methyl ester => Pimeloyl-[acyl-carrier protein] methyl ester. Enoylpimeloyl-[acp] methyl ester + NADPH + H+ <=> Pimeloyl-[acyl-carrier protein] methyl ester + NADP+ (R10122, EC 1.3.1.10). Catalysed by enoyl-[acyl-carrier protein] reductase I: fabI.
10. Pimeloyl-[acyl-carrier protein] methyl ester => Pimeloyl-[acyl-carrier protein]. Reaction R09725. No gene is listed for this step.

Further reactions
Dethiobiotin => Biotin. Dethiobiotin + Sulfur donor + 2 S-Adenosyl-L-methionine + 2 e- + 2 H+ <=> Biotin + 2 L-Methionine + 2 5'-Deoxyadenosine (R01078, EC 2.8.1.6). Catalysed by biotin synthase: bioB (HLPR_05070), hydE (HLPR_15930).
Biotin => Biotinyl-5'-AMP. ATP + Biotin <=> Diphosphate + Biotinyl-5'-AMP (R01074, EC 6.3.4.15). Catalysed by BirA family transcriptional regulator, biotin operon repressor / biotin---[acetyl-CoA-carboxylase] ligase: HLPR_25020.
Biotinyl-5'-AMP => Holo-[carboxylase]. Biotinyl-5'-AMP + Apo-[carboxylase] <=> AMP + Holo-[carboxylase] (R05145, EC 6.3.4.15). Catalysed by BirA family transcriptional regulator, biotin operon repressor / biotin---[acetyl-CoA-carboxylase] ligase: HLPR_25020.
